Urea degradation in Bilifractor porci

Class: Nitrogen metabolism. Proteins placed by automatic annotation (unreviewed entries).

Sub-pathway: CO(2) and NH(3) from urea (urease route)
Step 1 of 1: urease (EC 3.5.1.5). Genes: ureC (FYJ60_08660, A0A7X2P8V6), ureB (FYJ60_08655, A0A7X2P8W6), ureA (FYJ60_08650, A0A7X2P903)
  urea + 2 H2O + H(+) = hydrogencarbonate + 2 NH4(+) [RHEA:20557]
